Lipid metabolism > sphingolipid metabolism > ceramide biosynthesis > serine C-palmitoyltransferase activity > serine C-palmitoyltransferase complex > catalytic subunit LCB1
Spirodela polyrhiza, MapMan bin assignment (MapMan store resource 545)

Identifier: 5.4.1.1.1.1
Parent bin: Lipid metabolism > sphingolipid metabolism > ceramide biosynthesis > serine C-palmitoyltransferase activity > serine C-palmitoyltransferase complex

Genes assigned to this bin (1):
- spipo17g0023700
